Threonine biosynthesis in Liberibacter crescens BT-1

Genome GCF_000325745.1 (Alphaproteobacteria); 2 of 3 orthologous groups present.

- SrkA, Homoserine kinase (COG2334; EC 2.7.1.39): B488_RS00095 (WP_015272438.1, 322 aa)
- ThrC, Threonine synthase (COG0498; EC 4.2.3.1): B488_RS00475 (WP_015272517.1, 105 aa), B488_RS00485 (WP_015272519.1, 467 aa)
Not found in this genome: ThrB (COG0083)
